A KEGG organism pathway
Organism: Mucilaginibacter sp. cycad4 (Prokaryotes > Bacteria > Bacteroidota > Mucilaginibacter)
The steps and any description are KEGG's general ones. This genome's genes are matched to them by orthology.

Reactions
L-Glutamate => L-Glutamyl 5-phosphate. ATP + L-Glutamate <=> ADP + L-Glutamyl 5-phosphate (R00239, EC 2.7.2.11). Catalysed by glutamate 5-kinase: proB (SNE26_10680).
L-Glutamyl 5-phosphate => L-Glutamate 5-semialdehyde. L-Glutamate 5-semialdehyde + Orthophosphate + NADP+ <=> L-Glutamyl 5-phosphate + NADPH + H+ (R03313, EC 1.2.1.41). Catalysed by glutamate-5-semialdehyde dehydrogenase: SNE26_10685.

Name of this pathway: Carbapenem biosynthesis - Mucilaginibacter sp. cycad4
KEGG pathway muy00332
Class: Metabolism > Biosynthesis of other secondary metabolites
